NAD(+) biosynthesis in Flavobacterium aurantiibacter

Class: Cofactor biosynthesis. Proteins placed by automatic annotation (unreviewed entries).

Sub-pathway: quinolinate from L-kynurenine
Step 1 of 3: kynurenine 3-monooxygenase (EC 1.14.13.9). Genes: kmo (CHX27_06875, A0A255ZUH7)
  L-kynurenine + NADPH + O2 + H(+) = 3-hydroxy-L-kynurenine + NADP(+) + H2O [RHEA:20545]
Step 2 of 3: kynureninase (EC 3.7.1.3). Genes: kynU (CHX27_06915, A0A255ZW03)
  3-hydroxy-L-kynurenine + H2O = 3-hydroxyanthranilate + L-alanine + H(+) [RHEA:25143]
  L-kynurenine + H2O = anthranilate + L-alanine + H(+) [RHEA:16813]
Step 3 of 3: 3-hydroxyanthranilate 3,4-dioxygenase (EC 1.13.11.6). Genes: nbaC (CHX27_10510, A0A255ZPJ8)
  3-hydroxyanthranilate + O2 = (2Z,4Z)-2-amino-3-carboxymuconate 6-semialdehyde [RHEA:17953]

Sub-pathway: nicotinate D-ribonucleotide from quinolinate
Step 1 of 1: nicotinate-nucleotide diphosphorylase (carboxylating) (EC 2.4.2.19). Genes: nadC (CHX27_10230, A0A255ZRD3)
  nicotinate beta-D-ribonucleotide + CO2 + diphosphate = quinolinate + 5-phospho-alpha-D-ribose 1-diphosphate + 2 H(+) [RHEA:12733]

Sub-pathway: deamido-NAD(+) from nicotinate D-ribonucleotide
Step 1 of 1: nicotinate-nucleotide adenylyltransferase (EC 2.7.7.18). Genes: nadD (CHX27_03440, A0A256A0H7)
  nicotinate beta-D-ribonucleotide + ATP + H(+) = deamido-NAD(+) + diphosphate [RHEA:22860]

Sub-pathway: NAD(+) from deamido-NAD(+) (ammonia route)
Step 1 of 1: NAD(+) synthase (EC 6.3.1.5). Genes: nadE (CHX27_06465, A0A255ZUW2)
  deamido-NAD(+) + NH4(+) + ATP = AMP + diphosphate + NAD(+) + H(+) [RHEA:21188]
